A KEGG organism pathway
Organism: Phoxinus phoxinus (Eurasian minnow)
Genes are placed on KEGG's reference pathway by orthology. The organism may not use every step.
Only part of this genome's gene assignments is listed here.

Reactions:
* Dihydrobiopterin <=> Tetrahydrobiopterin. Dihydrobiopterin + NADH + H+ <=> Tetrahydrobiopterin + NAD+ (R01793, EC 1.5.1.34). Catalysed by dihydropteridine reductase: qdprb.1 (307000443), qdpra (307007974).
* Dihydrobiopterin <=> Tetrahydrobiopterin. Dihydrobiopterin + NADPH + H+ <=> Tetrahydrobiopterin + NADP+ (R01794, EC 1.5.1.34). Catalysed by dihydropteridine reductase: qdprb.1, qdpra.
* THF-polyglutamate => Tetrahydrofolate. THF-polyglutamate + (n-1) H2O <=> Tetrahydrofolate + (n-1) L-Glutamate (R04242, EC 3.4.19.9). Catalysed by gamma-glutamyl hydrolase: LOC306987997 (306987997), LOC307011796 (307011796).

This pathway is Folate biosynthesis - Phoxinus phoxinus (Eurasian minnow).
KEGG pathway pphx00790
Class: Metabolism > Metabolism of cofactors and vitamins
